MapMan bin: Protein biosynthesis > ribosome biogenesis > large ribosomal subunit (LSU) > LSU proteome > component RPL13a
Species: Glycine max
Database: MapMan bin assignment (PLAZA 5.0)
Identifier: 17.1.2.1.14
Parent bin: Protein biosynthesis > ribosome biogenesis > large ribosomal subunit (LSU) > LSU proteome

Genes assigned to this bin (5):
LOC100499978, LOC100527190, LOC100784830, LOC100808497, LOC100813340
